A KEGG organism pathway
Organism: Tolypothrix sp. PCC 7910 (Prokaryotes > Bacteria > Cyanobacteriota > Tolypothrix)
The steps and any description are KEGG's general ones. This genome's genes are matched to them by orthology.

Reactions
- Trinitrotoluene => 4-Hydroxylamino-2,6-dinitrotoluene. Trinitrotoluene + 2 NADPH + 2 H+ <=> 4-Hydroxylamino-2,6-dinitrotoluene + 2 NADP+ + H2O (R08014, EC 1.-.-.-). Catalysed by N-ethylmaleimide reductase: HCG51_05740.
- 2,4-Diamino-6-nitrotoluene <=> 2,4-Diamino-6-hydroxylaminotoluene (R08034, EC 1.12.99.6). Catalysed by uptake hydrogenase small subunit: HCG51_23080, HCG51_30290; uptake hydrogenase large subunit: HCG51_23085, HCG51_30295.
- Trinitrotoluene => 4-Hydroxylamino-2,6-dinitrotoluene. Trinitrotoluene + 2 NADH + 2 H+ <=> 4-Hydroxylamino-2,6-dinitrotoluene + 2 NAD+ + H2O (R08017, EC 1.-.-.-). Catalysed by N-ethylmaleimide reductase: HCG51_05740.
- Trinitrotoluene => 2-Hydroxylamino-4,6-dinitrotoluene. Trinitrotoluene + 2 NADH + 2 H+ <=> 2-Hydroxylamino-4,6-dinitrotoluene + 2 NAD+ + H2O (R08042, EC 1.-.-.-). Catalysed by N-ethylmaleimide reductase: HCG51_05740.

The pathway described above: Nitrotoluene degradation - Tolypothrix sp. PCC 7910
KEGG pathway toq00633
Class: Metabolism > Xenobiotics biodegradation and metabolism
